# Inositol phosphate metabolism - Auricularia subglabra
KEGG pathway adl00562
Organism: Auricularia subglabra (Eukaryotes > Fungi > Basidiomycetes > Agaricomycetes)
Genes are placed on KEGG's reference pathway by orthology. The organism may not use every step.
Class: Metabolism > Carbohydrate metabolism

[Inositol phosphate metabolism, PI=> PIP2 => Ins(1,4,5)P3 => Ins(1,3,4,5)P4 (module M00130, partly present)]
(1) 1-Phosphatidyl-D-myo-inositol => 1-Phosphatidyl-1D-myo-inositol 4-phosphate. ATP + 1-Phosphatidyl-D-myo-inositol <=> ADP + 1-Phosphatidyl-1D-myo-inositol 4-phosphate (R03361, EC 2.7.1.67). Catalysed by phosphatidylinositol 4-kinase A: AURDEDRAFT_97227; phosphatidylinositol 4-kinase type 2: AURDEDRAFT_82357; phosphatidylinositol 4-kinase B: AURDEDRAFT_54104.
(2) 1-Phosphatidyl-1D-myo-inositol 4-phosphate => 1-Phosphatidyl-D-myo-inositol 4,5-bisphosphate. ATP + 1-Phosphatidyl-1D-myo-inositol 4-phosphate <=> ADP + 1-Phosphatidyl-D-myo-inositol 4,5-bisphosphate (R03469, EC 2.7.1.68). Catalysed by 1-phosphatidylinositol-4-phosphate 5-kinase: AURDEDRAFT_70510.
(3) 1-Phosphatidyl-D-myo-inositol 4,5-bisphosphate => D-myo-Inositol 1,4,5-trisphosphate. 1-Phosphatidyl-D-myo-inositol 4,5-bisphosphate + H2O <=> D-myo-Inositol 1,4,5-trisphosphate + 1,2-Diacyl-sn-glycerol (R03435, EC 3.1.4.11). Catalysed by phosphatidylinositol phospholipase C, delta: AURDEDRAFT_169456, AURDEDRAFT_183452.
(4) D-myo-Inositol 1,4,5-trisphosphate => 1D-myo-Inositol 1,3,4,5-tetrakisphosphate. Reaction R03433. No gene is listed for this step.

[Inositol phosphate metabolism, Ins(1,3,4)P3 => phytate (module M00132, partly present)]
(1) 1D-myo-Inositol 1,3,4-trisphosphate => 1D-myo-Inositol 1,3,4,6-tetrakisphosphate. Reaction R03429. No gene is listed for this step.
(2) 1D-myo-Inositol 1,3,4,6-tetrakisphosphate => 1D-myo-Inositol 1,3,4,5,6-pentakisphosphate. ATP + 1D-myo-Inositol 1,3,4,6-tetrakisphosphate <=> ADP + 1D-myo-Inositol 1,3,4,5,6-pentakisphosphate (R03478, EC 2.7.1.140). Catalysed by inositol-polyphosphate multikinase: AURDEDRAFT_183721.
(3) 1D-myo-Inositol 1,3,4,5,6-pentakisphosphate => Phytic acid. Phytic acid + ADP <=> 1D-myo-Inositol 1,3,4,5,6-pentakisphosphate + ATP (R05202, EC 2.7.1.158). Catalysed by inositol-pentakisphosphate 2-kinase: AURDEDRAFT_54632.

[Further reactions]
  1D-myo-Inositol 3-phosphate => myo-Inositol. 1D-myo-Inositol 3-phosphate + H2O <=> myo-Inositol + Orthophosphate (R01187, EC 3.1.3.25). Catalysed by myo-inositol-1(or 4)-monophosphatase: AURDEDRAFT_110055.
  1-Phosphatidyl-D-myo-inositol => Inositol 1-phosphate. 1-Phosphatidyl-D-myo-inositol + H2O <=> Inositol 1-phosphate + 1,2-Diacyl-sn-glycerol (R03332, EC 3.1.4.11, 4.6.1.13). Catalysed by 1-phosphatidylinositol phosphodiesterase: AURDEDRAFT_112159, AURDEDRAFT_113803; phosphatidylinositol phospholipase C, delta: AURDEDRAFT_169456, AURDEDRAFT_183452.
  Inositol 1-phosphate => myo-Inositol. Inositol 1-phosphate + H2O <=> myo-Inositol + Orthophosphate (R01185, EC 3.1.3.25). Catalysed by myo-inositol-1(or 4)-monophosphatase: AURDEDRAFT_110055.
  3-Oxopropanoate => Acetyl-CoA. 3-Oxopropanoate + CoA + NAD+ <=> Acetyl-CoA + CO2 + NADH + H+ (R00705, EC 1.2.1.18, 1.2.1.27). Catalysed by malonate-semialdehyde dehydrogenase (acetylating) / methylmalonate-semialdehyde dehydrogenase: AURDEDRAFT_109911.
  3-Oxopropanoate => Acetyl-CoA. 3-Oxopropanoate + CoA + NADP+ <=> Acetyl-CoA + CO2 + NADPH + H+ (R00706, EC 1.2.1.18). Catalysed by malonate-semialdehyde dehydrogenase (acetylating) / methylmalonate-semialdehyde dehydrogenase: AURDEDRAFT_109911.
  Glycerone phosphate => D-Glyceraldehyde 3-phosphate. D-Glyceraldehyde 3-phosphate <=> Glycerone phosphate (R01015, EC 5.3.1.1). Catalysed by triosephosphate isomerase (TIM): AURDEDRAFT_115942.
  myo-Inositol => D-Glucuronate. myo-Inositol + Oxygen <=> D-Glucuronate + H2O (R01184, EC 1.13.99.1). Catalysed by inositol oxygenase: AURDEDRAFT_137273.
  1-Phosphatidyl-D-myo-inositol => 1-Phosphatidyl-1D-myo-inositol 3-phosphate. ATP + 1-Phosphatidyl-D-myo-inositol <=> ADP + 1-Phosphatidyl-1D-myo-inositol 3-phosphate (R03362, EC 2.7.1.137). Catalysed by phosphatidylinositol 3-kinase: AURDEDRAFT_112491.
  1-Phosphatidyl-1D-myo-inositol 3-phosphate => 1-Phosphatidyl-D-myo-inositol. 1-Phosphatidyl-1D-myo-inositol 3-phosphate + H2O <=> 1-Phosphatidyl-D-myo-inositol + Orthophosphate (R03363, EC 3.1.3.67). Catalysed by phosphatidylinositol-3,4,5-trisphosphate 3-phosphatase and dual-specificity protein phosphatase PTEN: AURDEDRAFT_156604.
  Phosphatidylinositol-3,4,5-trisphosphate => 1-Phosphatidyl-D-myo-inositol 4,5-bisphosphate. Phosphatidylinositol-3,4,5-trisphosphate + H2O <=> 1-Phosphatidyl-D-myo-inositol 4,5-bisphosphate + Orthophosphate (R04513, EC 3.1.3.67). Catalysed by phosphatidylinositol-3,4,5-trisphosphate 3-phosphatase and dual-specificity protein phosphatase PTEN: AURDEDRAFT_156604.
  1-Phosphatidyl-D-myo-inositol 4,5-bisphosphate => 1-Phosphatidyl-1D-myo-inositol 4-phosphate. 1-Phosphatidyl-D-myo-inositol 4,5-bisphosphate + H2O <=> 1-Phosphatidyl-1D-myo-inositol 4-phosphate + Orthophosphate (R04404, EC 3.1.3.36). Catalysed by inositol polyphosphate 5-phosphatase INPP5B/F: AURDEDRAFT_183959; synaptojanin: AURDEDRAFT_180015.
  1-Phosphatidyl-1D-myo-inositol 3-phosphate => 1-Phosphatidyl-1D-myo-inositol 3,5-bisphosphate. ATP + 1-Phosphatidyl-1D-myo-inositol 3-phosphate <=> ADP + 1-Phosphatidyl-1D-myo-inositol 3,5-bisphosphate (R05802, EC 2.7.1.150). Catalysed by 1-phosphatidylinositol-3-phosphate 5-kinase: AURDEDRAFT_116536, AURDEDRAFT_181710.
  1-Phosphatidyl-1D-myo-inositol 3,5-bisphosphate => 1-Phosphatidyl-1D-myo-inositol 5-phosphate. 1-Phosphatidyl-1D-myo-inositol 3,5-bisphosphate + H2O <=> 1-Phosphatidyl-1D-myo-inositol 5-phosphate + Orthophosphate (R10928, EC 3.1.3.95). Catalysed by myotubularin-related protein 6/7/8: AURDEDRAFT_152237.
  Phosphatidylinositol-3,4,5-trisphosphate => 1-Phosphatidyl-1D-myo-inositol 3,4-bisphosphate. Phosphatidylinositol-3,4,5-trisphosphate + H2O <=> 1-Phosphatidyl-1D-myo-inositol 3,4-bisphosphate + Orthophosphate (R09827, EC 3.1.3.36). Catalysed by inositol polyphosphate 5-phosphatase INPP5B/F: AURDEDRAFT_183959; synaptojanin: AURDEDRAFT_180015.
  1-Phosphatidyl-1D-myo-inositol 3,5-bisphosphate => 1-Phosphatidyl-1D-myo-inositol 3-phosphate. 1-Phosphatidyl-1D-myo-inositol 3,5-bisphosphate + H2O <=> 1-Phosphatidyl-1D-myo-inositol 3-phosphate + Orthophosphate (R12124, EC 3.1.3.-). Catalysed by phosphatidylinositol 3,5-bisphosphate 5-phosphatase: AURDEDRAFT_181831.
  1-Phosphatidyl-1D-myo-inositol 4-phosphate => 1-Phosphatidyl-D-myo-inositol. 1-Phosphatidyl-1D-myo-inositol 4-phosphate + H2O <=> 1-Phosphatidyl-D-myo-inositol + Orthophosphate (R11680, EC 3.1.3.-). Catalysed by phosphatidylinositol 4-phosphatase: AURDEDRAFT_155775; phosphatidylinositol 4-phosphatase: AURDEDRAFT_145215.
  myo-Inositol 4-phosphate => myo-Inositol. myo-Inositol 4-phosphate + H2O <=> myo-Inositol + Orthophosphate (R01186, EC 3.1.3.25). Catalysed by myo-inositol-1(or 4)-monophosphatase: AURDEDRAFT_110055.
  D-myo-Inositol 1,4,5-trisphosphate => 1D-myo-Inositol 1,4,5,6-tetrakisphosphate. ATP + D-myo-Inositol 1,4,5-trisphosphate <=> ADP + 1D-myo-Inositol 1,4,5,6-tetrakisphosphate (R05800, EC 2.7.1.151). Catalysed by inositol-polyphosphate multikinase: AURDEDRAFT_183721.
  1D-myo-Inositol 1,4,5,6-tetrakisphosphate => 1D-myo-Inositol 1,3,4,5,6-pentakisphosphate. ATP + 1D-myo-Inositol 1,4,5,6-tetrakisphosphate <=> ADP + 1D-myo-Inositol 1,3,4,5,6-pentakisphosphate (R05801, EC 2.7.1.151). Catalysed by inositol-polyphosphate multikinase: AURDEDRAFT_183721.
  Phytic acid => 1-Diphosinositol pentakisphosphate. ATP + Phytic acid <=> ADP + 1-Diphosinositol pentakisphosphate (R05799, EC 2.7.4.24). Catalysed by inositol-hexakisphosphate/diphosphoinositol-pentakisphosphate 1-kinase: AURDEDRAFT_110346.
  1-Diphosinositol pentakisphosphate => 1D-myo-Inositol 1,5-bis(diphosphate) 2,3,4,6-tetrakisphosphate. ATP + 1-Diphosinositol pentakisphosphate <=> ADP + 1D-myo-Inositol 1,5-bis(diphosphate) 2,3,4,6-tetrakisphosphate (R10548, EC 2.7.4.21). Catalysed by inositol-hexakisphosphate 5-kinase: AURDEDRAFT_110697.
  Phytic acid => 5-PP-InsP5. ATP + Phytic acid <=> ADP + 5-PP-InsP5 (R09087, EC 2.7.4.21). Catalysed by inositol-hexakisphosphate 5-kinase: AURDEDRAFT_110697.
  5-PP-InsP5 => 1D-myo-Inositol 1,5-bis(diphosphate) 2,3,4,6-tetrakisphosphate. ATP + 5-PP-InsP5 <=> ADP + 1D-myo-Inositol 1,5-bis(diphosphate) 2,3,4,6-tetrakisphosphate (R08964, EC 2.7.4.24). Catalysed by inositol-hexakisphosphate/diphosphoinositol-pentakisphosphate 1-kinase: AURDEDRAFT_110346.
  D-Glucose 6-phosphate <=> 1D-myo-Inositol 3-phosphate (R07324, EC 5.5.1.4). Catalysed by myo-inositol-1-phosphate synthase: AURDEDRAFT_109676.
